Tetrahydrofolate interconversion in Geobacter argillaceus

Class: One-carbon metabolism. Proteins placed by automatic annotation (unreviewed entries).

Member: glycine hydroxymethyltransferase (EC 2.1.2.1). Genes: glyA (JN12_01436, A0A562VNS4)
  (6R)-5,10-methylene-5,6,7,8-tetrahydrofolate + glycine + H2O = (6S)-5,6,7,8-tetrahydrofolate + L-serine [RHEA:15481]
Member: methylenetetrahydrofolate reductase (NADH) (EC 1.5.1.54); methylenetetrahydrofolate reductase [NAD(P)H] (EC 1.5.1.20). Genes: JN12_03411 (A0A562V8U4)
  (6S)-5-methyl-5,6,7,8-tetrahydrofolate + NAD(+) = (6R)-5,10-methylene-5,6,7,8-tetrahydrofolate + NADH + H(+) [RHEA:19821]
Member: methylenetetrahydrofolate dehydrogenase (NADP(+)) (EC 1.5.1.5); methenyltetrahydrofolate cyclohydrolase (EC 3.5.4.9). Genes: folD (JN12_03413, A0A562V9B4)
  (6R)-5,10-methylene-5,6,7,8-tetrahydrofolate + NADP(+) = (6R)-5,10-methenyltetrahydrofolate + NADPH [RHEA:22812]
  (6R)-5,10-methenyltetrahydrofolate + H2O = (6R)-10-formyltetrahydrofolate + H(+) [RHEA:23700]
Other members. Genes: JN12_00491 (A0A562WRP7)
